Organism: Helianthus annuus
Source: MapMan bin assignment (PLAZA 5.0)

Factor (1):
HanXRQChr07g0206311

MapMan bin: Coenzyme metabolism > iron-sulfur cluster assembly machinery > plastid-to-cytosol iron-sulfur cluster transfer
Identifier: 7.11.4
Parent bin: Coenzyme metabolism > iron-sulfur cluster assembly machinery
Child terms with annotated genes: Coenzyme metabolism > iron-sulfur cluster assembly machinery > plastid-to-cytosol iron-sulfur cluster transfer > transfer factor (NEET) (1)
